UMP biosynthesis via de novo pathway in Agrobacterium bohemicum

Class: Pyrimidine metabolism. Proteins placed by automatic annotation (unreviewed entries).

Sub-pathway: (S)-dihydroorotate from bicarbonate
Step 1 of 3: carbamoyl-phosphate synthase (glutamine-hydrolyzing) (EC 6.3.5.5); glutaminase (EC 3.5.1.2). Genes: carA (ATO67_04845, A0A135P423)
  hydrogencarbonate + L-glutamine + 2 ATP + H2O = carbamoyl phosphate + L-glutamate + 2 ADP + phosphate + 2 H(+) [RHEA:18633]
  L-glutamine + H2O = L-glutamate + NH4(+) [RHEA:15889]
Step 1 of 3: carbamoyl-phosphate synthase (glutamine-hydrolyzing) (EC 6.3.5.5); carbamoyl-phosphate synthase (ammonia) (EC 6.3.4.16). Genes: carB (ATO67_04815, A0A135P3E5)
  hydrogencarbonate + L-glutamine + 2 ATP + H2O = carbamoyl phosphate + L-glutamate + 2 ADP + phosphate + 2 H(+) [RHEA:18633]
  hydrogencarbonate + NH4(+) + 2 ATP = carbamoyl phosphate + 2 ADP + phosphate + 2 H(+) [RHEA:18029]
Step 2 of 3: aspartate carbamoyltransferase (EC 2.1.3.2). Genes: pyrB (ATO67_00085, A0A135P547)
  carbamoyl phosphate + L-aspartate = N-carbamoyl-L-aspartate + phosphate + H(+) [RHEA:20013]
Step 3 of 3: dihydroorotase (EC 3.5.2.3). Genes: pyrC (ATO67_12115, A0A135P027)
  (S)-dihydroorotate + H2O = N-carbamoyl-L-aspartate + H(+) [RHEA:24296]

Sub-pathway: orotate from (S)-dihydroorotate (quinone route)
Step 1 of 1: dihydroorotate dehydrogenase (quinone) (EC 1.3.5.2). Genes: pyrD (ATO67_11825, A0A135P012)
  (S)-dihydroorotate + a quinone = orotate + a quinol [RHEA:30187]

Sub-pathway: UMP from orotate
Step 1 of 2: orotate phosphoribosyltransferase (EC 2.4.2.10). Genes: pyrE (ATO67_12120, A0A135P063)
  orotidine 5'-phosphate + diphosphate = orotate + 5-phospho-alpha-D-ribose 1-diphosphate [RHEA:10380]
Step 2 of 2: orotidine-5'-phosphate decarboxylase (EC 4.1.1.23). Genes: pyrF (ATO67_12220, A0A135NYP8)
  orotidine 5'-phosphate + H(+) = UMP + CO2 [RHEA:11596]
